Pathway: Platelet activation - Mastomys coucha (southern multimammate mouse)
KEGG pathway mcoc04611
Organism: Mastomys coucha (southern multimammate mouse) (Eukaryotes > Animals > Mammals > Rodents)
The steps and any description are KEGG's general ones. This genome's genes are matched to them by orthology.
Class: Organismal Systems > Immune system

Platelets play a key and beneficial role for primary hemostasis on the disruption of the integrity of vessel wall. Platelet adhesion and activation at sites of vascular wall injury is initiated by adhesion to adhesive macromolecules, such as collagen and von Willebrand factor (vWF), or by soluble platelet agonists, such as ADP, thrombin, and thromboxane A2. Different receptors are stimulated by various agonists, almost converging in increasing intracellular Ca2+ concentration that stimulate platelet shape change and granule secretion and ultimately induce the "inside-out" signaling process leading to activation of the ligand-binding function of integrin alpha IIb beta 3. Binding of alpha IIb beta 3 to its ligands, mainly fibrinogen, mediates platelet adhesion and aggregation and triggers "outside-in" signaling, resulting in platelet spreading, additional granule secretion, stabilization of platelet adhesion and aggregation, and clot retraction.

Interactions and regulation (reference wiring, genes placed by orthology)
* Key: -> activation, -| inhibition, => induced expression, =| repressed expression, --- binding, -+- dissociation, ..> indirect effect, -/- lost interaction, ... state change.
* Thromboxane A2 -> Tbxa2r
* Tbxa2r -> Gna13; 116103624 [GNAQ]
* Gna13 -> Arhgef1/Arhgef12
* Arhgef1/Arhgef12 -> Rhoa/116076329 [RHOA]
* Rhoa/116076329 [RHOA] -> Rock1/Rock2
* Rock1/Rock2 -> Ppp1cb group (Ppp1cb, Ppp1ca, Ppp1cc, Ppp1r12a) (phosphorylation)
* Ppp1cb group -> Myl12b/116088890 [MYL12] (dephosphorylation)
* 116103624 [GNAQ] -> Plcb2 group (Plcb2, Plcb1, Plcb4, Plcb3)
* Plcb2 group -> D-myo-Inositol 1,4,5-trisphosphate; Diacylglycerol
* D-myo-Inositol 1,4,5-trisphosphate -> Itpr1/Itpr2/Itpr3
* Diacylglycerol -> Prkcz/Prkci; Rasgrp1/Rasgrp2
* Rasgrp1/Rasgrp2 -> Rap1a/Rap1b/116092927 [RAP1A]
* Rasgrp1/Rasgrp2 -> Pla2g4b group (Pla2g4b, Pla2g4e, Pla2g4f, Pla2g4d, Pla2g4c, Pla2g4a) (indirect effect)
* Rap1a/Rap1b/116092927 [RAP1A] -> Apbb1ip
* Apbb1ip -> Tln2/Tln1
* Tln2/Tln1 -> Itga2b/Itgb3
* Itga2b/Itgb3 -> Gna13
* Itga2b/Itgb3 --- Fga/Fgb/Fgg
* Gna13 -> Src
* Src -> Arhgap35 (phosphorylation)
* Src -> Fcgr2a
* Arhgap35 -| Rhoa/116076329 [RHOA]
* Fcgr2a -> Syk
* Syk -> Plcg2
* Plcg2 -> D-myo-Inositol 1,4,5-trisphosphate; Diacylglycerol
* Pla2g4b group -> Arachidonate
* Prkcz/Prkci -> Rap1a/Rap1b/116092927 [RAP1A]
* F2 -> F2r/F2rl3
* F2r/F2rl3 -> Gna13; 116103624 [GNAQ]
* ATP -> P2rx1
* Stim1 -> Orai1 (indirect effect)
* ADP -> P2rx1; P2ry1; P2ry12
* P2ry1 -> 116103624 [GNAQ]
* P2ry12 -> Gnai2/Gnai3/116097497 [GNAI]
* Gnai2/Gnai3/116097497 [GNAI] -> Pik3cg/Pik3r5/Pik3r6
* Gnai2/Gnai3/116097497 [GNAI] -| Adcy1 group (Adcy1, Adcy2, Adcy3, Adcy4, Adcy5, Adcy6, Adcy7, Adcy8, Adcy9)
* Adcy1 group -> 3',5'-Cyclic AMP
* 3',5'-Cyclic AMP -| Itpr1/Itpr2/Itpr3
* 3',5'-Cyclic AMP -> Prkaca/Prkacb
* Prkaca/Prkacb -> Vasp (phosphorylation)
* Vasp -> Actb/Actg1/116099290 [ACTB_G1]
* Actb/Actg1/116099290 [ACTB_G1] -> Itga2b/Itgb3
* Calcium cation -> Mylk3 group (Mylk3, Mylk4, Mylk, Mylk2); Rasgrp1/Rasgrp2
* Mylk3 group -> Myl12b/116088890 [MYL12] (phosphorylation)
* Fermt3 -> Itga2b/Itgb3
* Col1a1/Col1a2/Col3a1 -> Gp6; Itga2/Itgb1
* Gp6 --- Lyn; Fyn; Fcer1g
* Fcer1g --- Syk
* Fcer1g -> Pik3cb group (Pik3cb, Pik3ca, Pik3cd, Pik3r2, Pik3r1, Pik3r3)
* Pik3cb group -> the complex of Lcp2 + Btk + Plcg2; Akt1/Akt2/Akt3 (indirect effect)
* Akt1/Akt2/Akt3 -> Nos3 (phosphorylation)
* Nos3 -> Nitric oxide
* Nitric oxide -> Gucy1a2 group (Gucy1a2, Gucy1a1, Gucy1b1, 116084458 [GUCY1B])
* Gucy1a2 group -> 3',5'-Cyclic GMP
* 3',5'-Cyclic GMP -> Prkg1/Prkg2
* Prkg1/Prkg2 -> Mapk13 group (Mapk13, Mapk14, Mapk11, Mapk12)
* Mapk13 group -> Mapk6/Mapk1/Mapk3
* Mapk6/Mapk1/Mapk3 -> Pla2g4b group (indirect effect)
* Fyn -> Fcer1g (phosphorylation)
* Lyn -> Fcer1g (phosphorylation)
* Itga2/Itgb1 -> Pik3cb group
* Prostaglandin I2 -> Ptgir
* Ptgir -> 116091495 [GNAS]/116091496 [GNAS]
* 116091495 [GNAS]/116091496 [GNAS] -> Adcy1 group
* Phosphatidylinositol-3,4,5-trisphosphate -> Rasgrp1/Rasgrp2; Akt1/Akt2/Akt3
* Adamts13 -| Vwf
* Vwf -> the complex of Gp1ba + Gp1bb + Gp9 + Gp5
* the complex of Gp1ba + Gp1bb + Gp9 + Gp5 --- Lyn
* the complex of Gp1ba + Gp1bb + Gp9 + Gp5 -> Pik3cb group
* Ptgs1 -> Prostaglandin H2; Prostaglandin G2
* Tbxas1 -> Thromboxane A2

Genes
* Prkg2 (116067909): cGMP-dependent protein kinase 2 isoform X1 [K19477; EC 2.7.11.12]
* Orai1 (116068382): calcium release-activated calcium channel protein 1 isoform X1 [K16056]
* Actb (116068700): actin, cytoplasmic 1 [K05692]
* Adcy1 (116069116): adenylate cyclase type 1 [K08041; EC 4.6.1.1]
* Pik3r2 (116069491): phosphatidylinositol 3-kinase regulatory subunit beta [K02649]
* F2rl3 (116069565): proteinase-activated receptor 4 isoform X1 [K04236]
* Prkaca (116069698): cAMP-dependent protein kinase catalytic subunit alpha isoform X1 [K04345; EC 2.7.11.11]
* Mylk3 (116069762): myosin light chain kinase 3 isoform X1 [K00907; EC 2.7.11.18]
* Adcy7 (116069817): adenylate cyclase type 7 isoform X1 [K08047; EC 4.6.1.1]
* Plcg2 (116070251): 1-phosphatidylinositol 4,5-bisphosphate phosphodiesterase gamma-2 isoform X1 [K05859; EC 3.1.4.11]
* Itgb1 (116070458): integrin beta-1 [K05719]
* Gnai2 (116072321): guanine nucleotide-binding protein G(i) subunit alpha-2 [K04630]
* Tln2 (116072449): talin-2 isoform X1 [K06271]
* Arhgef12 (116072951): rho guanine nucleotide exchange factor 12 isoform X1 [K07532]
* Mapk6 (116073648): mitogen-activated protein kinase 6 [K04371; EC 2.7.11.24]
* Pik3cb (116073929): phosphatidylinositol 4,5-bisphosphate 3-kinase catalytic subunit beta isoform isoform X1 [K00922; EC 2.7.1.153]
* Rhoa (116073981): transforming protein RhoA [K04513]
* Gucy1a2 (116074200): guanylate cyclase soluble subunit alpha-2 [K12318; EC 4.6.1.2]
* Fyn (116074574): tyrosine-protein kinase Fyn [K05703; EC 2.7.10.2]
* Mapk13 (116075101): mitogen-activated protein kinase 13 [K04441; EC 2.7.11.24]
* Mapk14 (116075516): mitogen-activated protein kinase 14 isoform X1 [K04441; EC 2.7.11.24]
* Itpr3 (116075536): inositol 1,4,5-trisphosphate receptor type 3 isoform X1 [K04960]
* Rap1b (116075736): ras-related protein Rap-1b [K07836]
* Tbxa2r (116076076): thromboxane A2 receptor [K04264]
* Ppp1r12a (116076104): protein phosphatase 1 regulatory subunit 12A isoform X1 [K06270]
* 116076329: LOW QUALITY PROTEIN: transforming protein RhoA-like [K04513]
* Gna13 (116076843): guanine nucleotide-binding protein subunit alpha-13 [K04639]
* Itgb3 (116076922): integrin beta-3 [K06493]
* Lcp2 (116077083): lymphocyte cytosolic protein 2 [K07361]
* Pik3r5 (116077708): phosphoinositide 3-kinase regulatory subunit 5 isoform X1 [K21290]
* Mapk11 (116077765): mitogen-activated protein kinase 11 isoform X1 [K04441; EC 2.7.11.24]
* Mapk12 (116077791): mitogen-activated protein kinase 12 isoform X1 [K04441; EC 2.7.11.24]
* Pik3r6 (116077916): phosphoinositide 3-kinase regulatory subunit 6 isoform X1 [K21290]
* Gp1ba (116078035): platelet glycoprotein Ib alpha chain [K06261]
* Itga2b (116078214): integrin alpha-IIb [K06476]
* P2rx1 (116078513): P2X purinoceptor 1 isoform X1 [K05215]
* Col1a1 (116078726): collagen alpha-1(I) chain [K06236]
* Actg1 (116078777): actin, cytoplasmic 2 [K05692]
* Adcy6 (116079067): adenylate cyclase type 6 [K08046; EC 4.6.1.1]
* Ppp1cb (116079614): serine/threonine-protein phosphatase PP1-beta catalytic subunit isoform X1 [K06269; EC 3.1.3.16]
* Adcy3 (116079663): adenylate cyclase type 3 isoform X1 [K08043; EC 4.6.1.1]
* Akt1 (116079779): RAC-alpha serine/threonine-protein kinase [K04456; EC 2.7.11.1]
* Pik3cg (116079916): phosphatidylinositol 4,5-bisphosphate 3-kinase catalytic subunit gamma isoform [K21289; EC 2.7.1.153]
* Rock2 (116080601): rho-associated protein kinase 2 isoform X1 [K17388; EC 2.7.11.39]
* Syk (116081405): tyrosine-protein kinase SYK [K05855; EC 2.7.10.2]
* Mylk4 (116081489): myosin light chain kinase family member 4 isoform X1 [K00907; EC 2.7.11.18]
* Adcy8 (116082049): adenylate cyclase type 8 isoform X1 [K08048; EC 4.6.1.1]
* Itga2 (116083244): integrin alpha-2 [K06481]
* F2r (116083372): proteinase-activated receptor 1 [K03914]
* Adcy2 (116083593): adenylate cyclase type 2 isoform X1 [K08042; EC 4.6.1.1]
* Pik3r1 (116083721): phosphatidylinositol 3-kinase regulatory subunit alpha isoform X1 [K02649]
* Adcy4 (116084111): adenylate cyclase type 4 isoform X1 [K08044; EC 4.6.1.1]
* Adcy9 (116084214): adenylate cyclase type 9 isoform X1 [K08049; EC 4.6.1.1]
* 116084458: guanylate cyclase soluble subunit beta-2 isoform X1 [K12319; EC 4.6.1.2]
* Mapk1 (116085641): mitogen-activated protein kinase 1 [K04371; EC 2.7.11.24]
* Gp1bb (116085699): platelet glycoprotein Ib beta chain [K06262]
* Gp5 (116085785): platelet glycoprotein V [K06260]
* Mylk (116085852): myosin light chain kinase, smooth muscle isoform X1 [K00907; EC 2.7.11.18]
* Adcy5 (116085856): adenylate cyclase type 5 [K08045; EC 4.6.1.1]
* Rock1 (116086826): rho-associated protein kinase 1 isoform X1 [K04514; EC 2.7.11.39]
* Lyn (116088122): tyrosine-protein kinase Lyn isoform X1 [K05854; EC 2.7.10.2]
* Col3a1 (116088383): collagen alpha-1(III) chain [K19720]
* Btk (116088560): tyrosine-protein kinase BTK [K07370; EC 2.7.10.2]
* Myl12b (116088889): myosin regulatory light chain 12B [K12757]
* 116088890: myosin regulatory light chain RLC-A [K12757]
* Apbb1ip (116089766): amyloid beta A4 precursor protein-binding family B member 1-interacting protein [K17704]
* Ptgs1 (116090081): prostaglandin G/H synthase 1 [K00509; EC 1.14.99.1]
* Rasgrp1 (116090682): RAS guanyl-releasing protein 1 isoform X1 [K04350]
* Plcb2 (116090695): 1-phosphatidylinositol 4,5-bisphosphate phosphodiesterase beta-2 isoform X1 [K05858; EC 3.1.4.11]
* Pla2g4b (116090743): cytosolic phospholipase A2 beta isoform X1 [K16342; EC 3.1.1.4]
* Pla2g4e (116090754): cytosolic phospholipase A2 epsilon isoform X1 [K16342; EC 3.1.1.4]
* Pla2g4f (116090758): cytosolic phospholipase A2 zeta isoform X1 [K16342; EC 3.1.1.4]
* Pla2g4d (116090760): cytosolic phospholipase A2 delta [K16342; EC 3.1.1.4]
* Snap23 (116090768): synaptosomal-associated protein 23 isoform X1 [K08508]
* Plcb1 (116090998): 1-phosphatidylinositol 4,5-bisphosphate phosphodiesterase beta-1 isoform X1 [K05858; EC 3.1.4.11]
* Plcb4 (116090999): 1-phosphatidylinositol 4,5-bisphosphate phosphodiesterase beta-4 isoform X1 [K05858; EC 3.1.4.11]
* Mylk2 (116091182): myosin light chain kinase 2, skeletal/cardiac muscle [K00907; EC 2.7.11.18]
* Src (116091289): proto-oncogene tyrosine-protein kinase Src isoform X1 [K05704; EC 2.7.10.2]
* 116091495: guanine nucleotide-binding protein G(s) subunit alpha isoforms short isoform X1 [K04632]
* 116091496: neuroendocrine secretory protein 55 [K04632]
* Adamts13 (116091905): A disintegrin and metalloproteinase with thrombospondin motifs 13 isoform X1 [K08627; EC 3.4.24.87]
* F2 (116092238): prothrombin isoform X1 [K01313; EC 3.4.21.5]
* P2ry12 (116092922): P2Y purinoceptor 12 [K04298]
* 116092927: Ras-related protein Rap-1A [K04353]
* P2ry1 (116092937): P2Y purinoceptor 1 [K04270]
* Gucy1b1 (116093028): guanylate cyclase soluble subunit beta-1 [K12319; EC 4.6.1.2]
* Gucy1a1 (116093029): guanylate cyclase soluble subunit alpha-1 [K12318; EC 4.6.1.2]
* Fgg (116093033): fibrinogen gamma chain isoform X1 [K03905]
* Fgb (116093039): fibrinogen beta chain isoform X1 [K03904]
* Rap1a (116093571): ras-related protein Rap-1A isoform X1 [K04353]
* Gnai3 (116093617): guanine nucleotide-binding protein G(i) subunit alpha [K04630]
* Prkacb (116093928): cAMP-dependent protein kinase catalytic subunit beta isoform X1 [K04345; EC 2.7.11.11]
* Fga (116094086): fibrinogen alpha chain [K03903]
* Prkci (116095037): protein kinase C iota type isoform X1 [K06069; EC 2.7.11.13]
* Pik3ca (116095058): phosphatidylinositol 4,5-bisphosphate 3-kinase catalytic subunit alpha isoform isoform X1 [K00922; EC 2.7.1.153]
* Prkcz (116095810): protein kinase C zeta type [K18952; EC 2.7.11.13]
* Tln1 (116095900): talin-1 [K06271]
* Pik3r3 (116096465): phosphatidylinositol 3-kinase regulatory subunit gamma isoform X1 [K02649]
* Pik3cd (116097037): phosphatidylinositol 4,5-bisphosphate 3-kinase catalytic subunit delta isoform isoform X1 [K00922; EC 2.7.1.153]
* 116097497: guanine nucleotide-binding protein G(i) subunit alpha-1 [K04630]
* Nos3 (116097543): nitric oxide synthase, endothelial isoform X1 [K13242; EC 1.14.13.39]
* Gp9 (116098228): platelet glycoprotein IX [K06263]
* Col1a2 (116098542): collagen alpha-2(I) chain [K06236]
* Tbxas1 (116098761): thromboxane-A synthase isoform X1 [K01832; EC 5.3.99.5]
* Vamp8 (116099080): vesicle-associated membrane protein 8 [K08512]
* 116099290: actin-85C-like [K05692]
* Itpr1 (116099362): inositol 1,4,5-trisphosphate receptor type 1 isoform X1 [K04958]
* Vwf (116099616): von Willebrand factor isoform X1 [K03900]
* Itpr2 (116099798): inositol 1,4,5-trisphosphate receptor type 2 [K04959]
* Pla2g4c (116100272): cytosolic phospholipase A2 gamma [K16342; EC 3.1.1.4]
* Pla2g4a (116100719): cytosolic phospholipase A2 [K16342; EC 3.1.1.4]
* Gp6 (116101539): LOW QUALITY PROTEIN: platelet glycoprotein VI [K06264]
* Arhgap35 (116101687): rho GTPase-activating protein 35 [K05732]
* Ptgir (116101704): prostacyclin receptor [K04263]
* Vasp (116101743): vasodilator-stimulated phosphoprotein isoform X1 [K06274]
* Arhgef1 (116101825): rho guanine nucleotide exchange factor 1 isoform X1 [K12330]
* Akt2 (116101889): RAC-beta serine/threonine-protein kinase [K04456; EC 2.7.11.1]
* Stim1 (116102693): stromal interaction molecule 1 isoform X1 [K16059]
* Mapk3 (116102969): mitogen-activated protein kinase 3 [K04371; EC 2.7.11.24]
* Fcgr2a (116103299): low affinity immunoglobulin gamma Fc region receptor II-a isoform X1 [K06472]
* Ppp1ca (116103326): serine/threonine-protein phosphatase PP1-alpha catalytic subunit [K06269; EC 3.1.3.16]
* Fcer1g (116103368): high affinity immunoglobulin epsilon receptor subunit gamma [K07983]
* Rasgrp2 (116103453): RAS guanyl-releasing protein 2 isoform X1 [K12361]
* Plcb3 (116103465): 1-phosphatidylinositol 4,5-bisphosphate phosphodiesterase beta-3 [K05858; EC 3.1.4.11]
* Fermt3 (116103475): fermitin family homolog 3 [K17084]
* 116103624: guanine nucleotide-binding protein G(q) subunit alpha [K04634]
* Prkg1 (116103727): cGMP-dependent protein kinase 1 isoform X1 [K07376; EC 2.7.11.12]
* Akt3 (116104026): RAC-gamma serine/threonine-protein kinase isoform X1 [K04456; EC 2.7.11.1]
* Ppp1cc (116104637): serine/threonine-protein phosphatase PP1-gamma catalytic subunit [K06269; EC 3.1.3.16]

Compounds on the reference map, across all species
ATP; ADP; Calcium cation; Diacylglycerol; Arachidonate; Prostaglandin H2; Nitric oxide; 3',5'-Cyclic AMP; 3',5'-Cyclic GMP; D-myo-Inositol 1,4,5-trisphosphate; Prostaglandin I2; Thromboxane A2; Prostaglandin G2; Phosphatidylinositol-3,4,5-trisphosphate

Related pathways
* Arachidonic acid metabolism; Rap1 signaling pathway; Calcium signaling pathway; PI3K-Akt signaling pathway; Complement and coagulation cascades; Renal cell carcinoma
